Organism: Prasinoderma coloniale
Source: MapMan bin assignment (PLAZA 5.0)

Genes assigned to this bin (2):
- PRCOL_00003660
- PRCOL_00004280

MapMan bin: Protein biosynthesis > organelle machinery > translation termination > ribosome recycling factor (RRF)
Identifier: 17.7.5.3
Parent bin: Protein biosynthesis > organelle machinery > translation termination
